AGORA2 Mesorhizobium loti MAFF303099: Fructose and mannose metabolism
Organism: Mesorhizobium loti MAFF303099
22 reactions and 27 genes.
Reactions are grouped by the subsystem they have in other AGORA2 strains.

- L-fucose ⇌ L-fuculose in the cytoplasm. L-fucose isomerase (EC 5.3.1.25), no gene assigned.
- ATP + L-fuculose → ADP + L-Fuculose 1-phosphate + H+ in the cytoplasm. L-fuculokinase (EC 2.7.1.51), no gene assigned.
- L-Fuculose 1-phosphate ⇌ Dihydroxyacetone phosphate + (S)-lactaldehyde in the cytoplasm. L-fuculose 1-phosphate aldolase (EC 4.1.2.17), encoded by g.571.peg.5903.
- D-Fructose 1-phosphate ⇌ Dihydroxyacetone phosphate + D-Glyceraldehyde in the cytoplasm. D-Fructose 1-Phosphate D-Glyceraldehyde-3-Phosphate-Lyase (EC 4.1.2.13), encoded by g.571.peg.5402.
- L-Rhamnulose 1-phosphate ⇌ Dihydroxyacetone phosphate + (S)-lactaldehyde in the cytoplasm. Rhamnulose-1-phosphate aldolase (EC 4.1.2.19), encoded by (g.571.peg.3880 and g.571.peg.3880) or g.571.peg.4252.
- ATP + D-Mannose → ADP + H+ + D-Mannose 6-phosphate in the cytoplasm. Hexokinase (D-Mannose:ATP) (EC 2.7.1.1, 2.7.1.7), no gene assigned.
- D-Mannose 6-phosphate ⇌ D-Fructose 6-phosphate in the cytoplasm. Mannose-6-Phosphate Isomerase (EC 5.3.1.8), encoded by g.571.peg.4307 or g.571.peg.3202 or g.571.peg.2360.
- D-Fructose 6-phosphate + phosphate → Acetyl phosphate + D-Erythrose 4-phosphate + H2O in the cytoplasm. D-Fructose-6-phosphate D-erythrose-4-phosphate-lyase (EC 4.1.2.22), encoded by g.571.peg.4252.
- D-Mannitol 1-phosphate + NAD+ ⇌ D-Fructose 6-phosphate + H+ + NADH in the cytoplasm. mannitol-1-phosphate 5-dehydrogenase (EC 1.1.1.17), no gene assigned.
- NAD+ + D-Sorbitol 6-phosphate ⇌ D-Fructose 6-phosphate + H+ + NADH in the cytoplasm. sorbitol-6-phosphate dehydrogenase (EC 1.1.1.140), encoded by g.571.peg.2877 or g.571.peg.4653 or g.571.peg.2877 or g.571.peg.4653.
- D-Mannose 1-phosphate ⇌ D-Mannose 6-phosphate in the cytoplasm. Phosphomannomutase (EC 5.4.2.8), encoded by g.571.peg.3277 or g.571.peg.5353.
- GTP + H+ + D-Mannose 1-phosphate → GDP-alpha-D-mannose(2-) + Diphosphate in the cytoplasm. mannose-1-phosphate guanylyltransferase (EC 2.7.7.13), encoded by g.571.peg.3202 or g.571.peg.5493 or g.571.peg.5493 or g.571.peg.3202.
- GDP-alpha-D-mannose(2-) → GDP-4-dehydro-6-deoxy-alpha-D-mannose(2-) + H2O in the cytoplasm. GDP-D-Mannose Dehydratase (EC 4.2.1.47), encoded by g.571.peg.3772 or g.571.peg.4570.
- GDP-4-dehydro-6-deoxy-alpha-D-mannose(2-) + H+ + NADPH → GDP-L-fucose(2-) + NADP+ in the cytoplasm. GDP-L-Fucose Synthase (EC 1.1.1.271), encoded by g.571.peg.3809.
- H2O + mannotriose (beta-1,4) ⇌ D-Galactose + Melibiose in the cytoplasm. Alpha-galactosidase (EC 3.2.1.22), encoded by g.571.peg.4630 or g.571.peg.4330.
- D-Mannitol + NAD+ ⇌ D-Fructose + H+ + NADH in the cytoplasm. D-mannitol dehydrogenase (EC 1.1.1.67, 1.1.1.11), encoded by g.571.peg.3113.
- ATP + D-Fructose → ADP + D-Fructose 6-phosphate + H+ in the cytoplasm. Hexokinase (D-Fructose:ATP) (EC 2.7.1.1, 2.7.1.4), encoded by g.571.peg.5990 or g.571.peg.4564 or g.571.peg.3061 or g.571.peg.4561 or g.571.peg.5401.
- ATP + D-Fructose → ADP + D-Fructose 1-phosphate + H+ in the cytoplasm. Ketohexokinase (EC 2.7.1.3), encoded by g.571.peg.3452.
- D-glucose ⇌ D-Fructose in the cytoplasm. xylose isomerase (EC 5.3.1.5), encoded by g.571.peg.3143 or g.571.peg.3789.
- L-Rhamnose ⇌ L-Rhamnulose in the cytoplasm. L-rhamnose isomerase (EC 5.3.1.14), encoded by g.571.peg.3754 or g.571.peg.3754.
- ATP + L-Rhamnulose → ADP + H+ + L-Rhamnulose 1-phosphate in the cytoplasm. rhamnulokinase (EC 2.7.1.5), no gene assigned.
- NAD+ + D-glucitol → D-Fructose + H+ + NADH in the cytoplasm. D-Sorbitol Dehydrogenase (D-Fructose Producing) (EC 1.1.1.14, 1.1.1.15), no gene assigned.

Genes: g.571.peg.4252, g.571.peg.5402, g.571.peg.5903, g.571.peg.3809, g.571.peg.3772, g.571.peg.4570, g.571.peg.5990, g.571.peg.4564, g.571.peg.3061, g.571.peg.4561, g.571.peg.5401, g.571.peg.3452, g.571.peg.3202, g.571.peg.5493, g.571.peg.4307, g.571.peg.2360, g.571.peg.4630, g.571.peg.4330, g.571.peg.3113, g.571.peg.3277, g.571.peg.5353, g.571.peg.3754, g.571.peg.3880, g.571.peg.2877, g.571.peg.4653, g.571.peg.3143, g.571.peg.3789